Reactions with no subsystem in unclassified Christensenellaceae-Catabacteriaceae (metagenomic species pangenome msp_0424) (part 3 of 3)
Subsystem of Gut microbiome atlas model msp_0424, a genome-scale metabolic model of unclassified Christensenellaceae-Catabacteriaceae (metagenomic species pangenome msp_0424). It holds 484 reactions.

317. Monoamide of a dicarboxylic acid amidohydrolase (rxn06489), EC 3.5.1.3
   H2O + Monoamide of a dicarboxylic acid → NH3 + Dicarboxylate  (cytosol)

318. Monocarboxylic acid amide amidohydrolase (rxn06522), EC 3.5.1.4
   H2O + Monocarboxylic acid amide → NH3 + Carboxylic acid  (cytosol)

319. NADH:protein-disulfide oxidoreductase (rxn06525), EC 1.8.1.8
   NAD + Protein dithiol → NADH + H+ + Protein disulfide  (cytosol)

320. NADPH:protein-disulfide oxidoreductase (rxn06526), EC 1.8.1.8
   NADP + Protein dithiol ⇌ NADPH + H+ + Protein disulfide  (cytosol)

321. S-(2-Hydroxyacyl)glutathione hydrolase (rxn06584), EC 3.1.2.6
   H2O + S-(2-Hydroxyacyl)glutathione → GSH + 2-Hydroxy carboxylate  (cytosol)

322. S-Adenosyl-L-methionine:protein-L-isoaspartate O-methyltransferase (rxn06614), EC 2.1.1.77
   S-Adenosyl-L-methionine + Protein L-isoaspartate → S-Adenosyl-homocysteine + Protein L-isoaspartate methyl ester  (cytosol)

323. Aminoacyl-tRNA aminoacylhydrolase (rxn06624), EC 3.1.1.29
   H2O + N-Substituted aminoacyl-tRNA → H+ + tRNA + N-Substituted amino acid  (cytosol)

324. 2'-Deoxyribonucleoside triphosphate:oxydized-thioredoxin (rxn06648), EC 1.17.4.2
   Ribonucleoside triphosphate + trdrd → H2O + 2'-Deoxyribonucleoside triphosphate + trdox  (cytosol)

325. Digalactosyl-diacylglycerol galactohydrolase (rxn06701), EC 3.2.1.22
   H2O + DGDG → Galactose + MGDG  (cytosol)

326. Phosphatidylcholine:retinol-(cellular-retinol-binding-protein) (rxn06717), EC 2.3.1.135
   Lecithin + Retinol-(cellular-retinol-binding-protein) ⇌ 3-Lysolecithin + Retinyl-ester-(cellular-retinol-binding-protein)  (cytosol)

327. 2-Acyl-sn-glycero-3-phosphocholine acylhydrolase (rxn01982), EC 3.1.1.5
   H2O + 3-Lysolecithin → Carboxylic acid + H+ + Glycerophosphocholine  (cytosol)

328. 1-methyl-4-phenyl-1,2,3,6-tetrahydropyridine,NADPH:oxygen (rxn06719), EC 1.14.13.8
   NADPH + O2 + H+ + MPTP → H2O + NADP + 1-Methyl-4-phenyl-1,2,3,6-tetrahydropyridine N-oxide  (cytosol)

329. Biotin:apo-[acetyl-CoA:carbondioxide ligase (ADP-forming)] ligase (rxn06726), EC 6.3.4.15
   ATP + H+ + BIOT + Apo-[acetyl-CoA carboxylase] → PPi + AMP + Holo-[acetyl-CoA carboxylase]  (cytosol)

330. rxn06760, EC 3.2.1.18
   H2O + GD1a → Neu5Ac + GM1  (cytosol)

331. D-Galactosyl-N-acetyl-D-galactosaminyl-(N-acetylneuraminyl)-D- (rxn06751), EC 3.2.1.23
   H2O + GM1 → Galactose + GM2  (cytosol)

332. rxn06752, EC 3.2.1.18
   H2O + GM2 → Neu5Ac + GA2  (cytosol)

333. Formate acetyltransferase-glycine (rxn06768), EC 1.97.1.4
   S-Adenosyl-L-methionine + Dihydroflavodoxin + [Formate C-acetyltransferase]-glycine ⇌ L-Methionine + 5'-Deoxyadenosine + Flavodoxin semiquinone + [Formate C-acetyltransferase]-glycin-2-yl radical  (cytosol)

334. Cyanoglycoside glucohydrolase (rxn06823), EC 3.2.1.21
   H2O + Cyanoglycoside → D-Glucose + Cyanohydrin  (cytosol)

335. rxn06889, EC 1.1.1.1
   cis-3-Chloro-2-propene-1-ol → 2 H+ + cis-3-Chloroallyl aldehyde  (cytosol)

336. rubredoxin:superoxide oxidoreductase (rxn06958), EC 1.15.1.2
   2 H+ + O2- + Reduced rubredoxin ⇌ H2O2 + Oxidized rubredoxin  (cytosol)

337. N-carbamoyl-L-amino acid amidohydrolase (rxn06968), EC 3.5.1.87
   H2O + H+ + N-Carbamoyl-L-amino acid ⇌ CO2 + NH3 + L-Amino acid  (cytosol)

338. rxn07056, EC 3.5.1.1, 3.5.1.2, 3.5.1.3, 3.5.1.4, 3.5.1.5, 3.5.1.6, 3.5.1.12, 3.5.1.19, 3.5.1.20, 3.5.1.29, 3.5.1.30, 3.5.1.35, 3.5.1.38, 3.5.1.42, 3.5.1.43, 3.5.1.44
   H2O + Amide → NH3 + Carboxylic acid  (cytosol)

339. rxn07059, EC 3.5.3.5, 3.5.3.6, 3.5.3.9, 3.5.3.12, 3.5.3.13
   NH3 + Amide → H2O + H+ + Amidines  (cytosol)

340. protein N6-(octanoyl)lysine:sulfur sulfurtransferase (rxn07581), EC 2.8.1.8
   2 S-Adenosyl-L-methionine + 2 H2S + Protein N6-(octanoyl)lysine → 2 L-Methionine + 2 5'-Deoxyadenosine + Protein N6-(lipoyl)lysine  (cytosol)

341. rxn07846, EC 4.6.1.-
   2 GTP ⇌ 2 PPi + cdiGMP  (cytosol)

342. 3-oxoacyl-[acyl-carrier-protein] reductase (n-C12:1) (rxn07987), EC 1.1.1.100
   NADPH + H+ + 3-oxo-cis-dodec-5-enoyl-[acyl-carrier protein] → NADP + (R)-3-hydroxy-cis-dodec-5-enoyl-[acyl-carrier protein]  (cytosol)

343. 3-oxoacyl-[acyl-carrier-protein] reductase (n-C14:1) (rxn07989), EC 1.1.1.100
   NADPH + H+ + 3-oxo-cis-myristol-7-eoyl-[acyl-carrier protein] → NADP + (R)-3-hydroxy-cis-myristol-7-eoyl-[acyl-carrier protein]  (cytosol)

344. 3-oxoacyl-[acyl-carrier-protein] reductase (n-C16:1) (rxn07991), EC 1.1.1.100
   NADPH + H+ + 3-oxo-cis-palm-9-eoyl-[acyl-carrier protein] → NADP + (R)-3-hydroxy-cis-palm-9-eoyl-[acyl-carrier protein]  (cytosol)

345. 3-oxoacyl-[acyl-carrier-protein] reductase (n-C18:0) (rxn07992), EC 1.1.1.100
   NADPH + H+ + 3-Oxooctadecanoyl-[acyl-carrier protein] → NADP + R-3-Hydroxyoctadecanoyl-acyl-carrierprotein-  (cytosol)

346. 3-oxoacyl-[acyl-carrier-protein] reductase (n-C18:1) (rxn07993), EC 1.1.1.100
   NADPH + H+ + 3-oxo-cis-vacc-11-enoyl-[acyl-carrier protein] → NADP + (R)-3-hydroxy-cis-vacc-11-enoyl-[acyl-carrier protein]  (cytosol)

347. 3-oxoacyl-[acyl-carrier-protein] reductase (n-C4:0) (rxn07994), EC 1.1.1.100
   NADPH + H+ + Acetoacetyl-ACP → NADP + (R)-3-Hydroxyacyl-[acyl-carrier protein]  (cytosol)

348. Arbutin 6-phosphate glucohydrolase (rxn08025), EC 3.2.1.86
   H2O + Arbutin-6P → D-glucose-6-phosphate + Quinol  (cytosol)

349. allantoate amidohydrolase (rxn08114), EC 3.5.3.9
   2 H2O + 2 H+ + Allantoate → CO2 + 2 NH3 + Ureidoglycolate  (cytosol)

350. 3-hydroxyacyl-CoA dehydratase (3-hydroxyoctadecanoyl-CoA) (rxn08413), EC 4.2.1.17
   H2O + (2E)-Octadecenoyl-CoA → (S)-3-Hydroxyoctadecanoyl-CoA  (cytosol)

351. fatty-acid-CoA ligase (decanoate transport via vectoral Co-A coupling) (rxn08448), EC 6.2.1.3
   ATP + CoA + H+ + Decanoate → PPi + AMP + Decanoyl-CoA  (cytosol)

352. fatty-acid-CoA ligase (hexanoate transport via vectoral Co-A coupling) (rxn08456), EC 6.2.1.3
   ATP + CoA + H+ + Hexanoate → PPi + AMP + Hexanoyl-CoA  (cytosol)

353. fatty-acid-CoA ligase (octanoate transport via vectoral Co-A coupling) (rxn08457), EC 6.2.1.3
   ATP + CoA + H+ + octanoate → PPi + AMP + Octanoyl-CoA  (cytosol)

354. Glycerophosphodiester phosphodiesterase (Glycerophosphoserine) (rxn08668), EC 3.1.4.46
   H2O + Glycerophosphoserine → L-Serine + Glycerol-3-phosphate  (cytosol)

355. Phosphatidylserine syntase (Ecoli) (rxn10111), EC 2.7.8.8
   L-Serine + CDP-diacylglycerol → CMP + phosphatidylserine (Ecoli)  (cytosol)

356. Phosphatidylserine decarboxylase (Ecoli) (rxn10110), EC 4.1.1.65
   H+ + phosphatidylserine (Ecoli) → CO2 + Phosphatidylethanolamine (Ecoli)  (cytosol)

357. Lysophospholipase L1 (2-acylglycerophosphoethanolamine, n-C12:0) (periplasm) (rxn08803), EC 3.1.1.5
   H2O + 1-Acyl-sn-glycero-3-phosphoethanolamine dodecanoyl → H+ + Glycerophosphoethanolamine + ddca  (cytosol)

358. Lysophospholipase L1 (2-acylglycerophosphoethanolamine, n-C14:0) (periplasm) (rxn08804), EC 3.1.1.5
   H2O + 1-Acyl-sn-glycero-3-phosphoethanolamine tetradecanoyl → H+ + Glycerophosphoethanolamine + Myristic acid  (cytosol)

359. Lysophospholipase L1 (2-acylglycerophosphoethanolamine, n-C14:1) (periplasm) (rxn08805), EC 3.1.1.5
   H2O + 1-Acyl-sn-glycero-3-phosphoethanolamine tetradec-7-enoyl → H+ + Glycerophosphoethanolamine + tetradecenoate  (cytosol)

360. Lysophospholipase L1 (2-acylglycerophosphoethanolamine, n-C16:0) (periplasm) (rxn08806), EC 3.1.1.5
   H2O + 1-Acyl-sn-glycero-3-phosphoethanolamine hexadecanoyl → H+ + Palmitate + Glycerophosphoethanolamine  (cytosol)

361. Lysophospholipase L1 (2-acylglycerophosphoethanolamine, n-C16:1) (periplasm) (rxn08807), EC 3.1.1.5
   H2O + 1-Acyl-sn-glycero-3-phosphoethanolamine hexadec-9-enoyl → H+ + Glycerophosphoethanolamine + hexadecenoate  (cytosol)

362. Lysophospholipase L1 (2-acylglycerophosphoethanolamine, n-C18:0) (periplasm) (rxn08808), EC 3.1.1.5
   H2O + H+ + L-2-Lysophosphatidylethanolamine → Glycerophosphoethanolamine + ocdca  (cytosol)

363. Lysophospholipase L1 (2-acylglycerophosphoethanolamine, n-C18:1) (periplasm) (rxn08809), EC 3.1.1.5
   H2O + L-2-Lysophosphatidylethanolamine → H+ + Glycerophosphoethanolamine + octadecenoate  (cytosol)

364. Lysophospholipase L1 (2-acylglycerophosphoglycerol, n-C12:0) (periplasm) (rxn08810), EC 3.1.1.5
   H2O + 1-Acyl-sn-glycero-3-phosphoglycerol dodecanoyl → H+ + ddca + Glycerophosphoglycerol  (cytosol)

365. Glycerophosphodiester phosphodiesterase (Glycerophosphoglycerol) (rxn08669), EC 3.1.4.46
   H2O + Glycerophosphoglycerol → Glycerol-3-phosphate + Glycerol  (cytosol)

366. Lysophospholipase L1 (2-acylglycerophosphoglycerol, n-C14:0) (periplasm) (rxn08811), EC 3.1.1.5
   H2O + 1-Acyl-sn-glycero-3-phosphoglycerol tetradecanoyl → H+ + Glycerophosphoglycerol + Myristic acid  (cytosol)

367. Lysophospholipase L1 (2-acylglycerophosphoglycerol, n-C14:1) (periplasm) (rxn08812), EC 3.1.1.5
   H2O + 1-Acyl-sn-glycero-3-phosphoglycerol tetradec-7-enoyl → H+ + Glycerophosphoglycerol + tetradecenoate  (cytosol)

368. Lysophospholipase L1 (2-acylglycerophosphoglycerol, n-C16:0) (periplasm) (rxn08813), EC 3.1.1.5
   H2O + 1-Acyl-sn-glycero-3-phosphoglycerol hexadecanoyl → H+ + Palmitate + Glycerophosphoglycerol  (cytosol)

369. Lysophospholipase L1 (2-acylglycerophosphoglycerol, n-C16:1) (periplasm) (rxn08814), EC 3.1.1.5
   H2O + 1-Acyl-sn-glycero-3-phosphoglycerol hexadec-9-enoyl → H+ + Glycerophosphoglycerol + hexadecenoate  (cytosol)

370. Lysophospholipase L1 (2-acylglycerophosphoglycerol, n-C18:0) (periplasm) (rxn08815), EC 3.1.1.5
   H2O + 1-Acyl-sn-glycero-3-phosphoglycerol octadecanoyl → H+ + ocdca + Glycerophosphoglycerol  (cytosol)

371. Lysophospholipase L1 (2-acylglycerophosphoglycerol, n-C18:1) (periplasm) (rxn08816), EC 3.1.1.5
   H2O + 1-Acyl-sn-glycero-3-phosphoglycerol octadec-11-enoyl → H+ + Glycerophosphoglycerol + octadecenoate  (cytosol)

372. Lysophospholipase L2 (2-acylglycerophosphotidate, n-C12:0) (rxn08817), EC 3.1.1.5
   H2O + 2-dodecanoyl-sn-glycerol 3-phosphate → H+ + Glycerol-3-phosphate + ddca  (cytosol)

373. Lysophospholipase L2 (2-acylglycerophosphotidate, n-C14:0) (rxn08818), EC 3.1.1.5
   H2O + 2-tetradecanoyl-sn-glycerol 3-phosphate → H+ + Glycerol-3-phosphate + Myristic acid  (cytosol)

374. Lysophospholipase L2 (2-acylglycerophosphotidate, n-C14:1) (rxn08819), EC 3.1.1.5
   H2O + 2-tetradec-7-enoyl-sn-glycerol 3-phosphate → H+ + Glycerol-3-phosphate + tetradecenoate  (cytosol)

375. Lysophospholipase L2 (2-acylglycerophosphotidate, n-C16:0) (rxn08820), EC 3.1.1.5
   H2O + 2-hexadecanoyl-sn-glycerol 3-phosphate → H+ + Glycerol-3-phosphate + Palmitate  (cytosol)

376. Lysophospholipase L2 (2-acylglycerophosphotidate, n-C16:1) (rxn08821), EC 3.1.1.5
   H2O + 2-hexadec-9-enoyl-sn-glycerol 3-phosphate → H+ + Glycerol-3-phosphate + hexadecenoate  (cytosol)

377. Lysophospholipase L2 (2-acylglycerophosphotidate, n-C18:0) (rxn08822), EC 3.1.1.5
   H2O + 2-octadecanoyl-sn-glycerol 3-phosphate → H+ + Glycerol-3-phosphate + ocdca  (cytosol)

378. Lysophospholipase L2 (2-acylglycerophosphotidate, n-C18:1) (rxn08823), EC 3.1.1.5
   H2O + 2-octadec-11-enoyl-sn-glycerol 3-phosphate → H+ + Glycerol-3-phosphate + octadecenoate  (cytosol)

379. Lysophospholipase L2 (2-acylglycerophosphoethanolamine, n-C12:0) (rxn08838), EC 3.1.1.5
   H2O + 2-Acyl-sn-glycero-3-phosphoethanolamine dodecanoyl → H+ + Glycerophosphoethanolamine + ddca  (cytosol)

380. Lysophospholipase L2 (2-acylglycerophosphoethanolamine, n-C14:0) (rxn08839), EC 3.1.1.5
   H2O + 2-Acyl-sn-glycero-3-phosphoethanolamine tetradecanoyl → H+ + Glycerophosphoethanolamine + Myristic acid  (cytosol)

381. Lysophospholipase L2 (2-acylglycerophosphoethanolamine, n-C14:1) (rxn08840), EC 3.1.1.5
   H2O + 2-Acyl-sn-glycero-3-phosphoethanolamine tetradec-7-enoyl → H+ + Glycerophosphoethanolamine + tetradecenoate  (cytosol)

382. Lysophospholipase L2 (2-acylglycerophosphoethanolamine, n-C16:0) (rxn08841), EC 3.1.1.5
   H2O + 2-Acyl-sn-glycero-3-phosphoethanolamine (n-C16:0) → H+ + Palmitate + Glycerophosphoethanolamine  (cytosol)

383. Lysophospholipase L2 (2-acylglycerophosphoethanolamine, n-C16:1) (rxn08842), EC 3.1.1.5
   H2O + 2-Acyl-sn-glycero-3-phosphoethanolamine hexadec-9-enoyl → H+ + Glycerophosphoethanolamine + hexadecenoate  (cytosol)

384. Lysophospholipase L2 (2-acylglycerophosphoethanolamine, n-C18:0) (rxn08843), EC 3.1.1.5
   H2O + 2-Acyl-sn-glycero-3-phosphoethanolamine (n-C18:0) → H+ + Glycerophosphoethanolamine + ocdca  (cytosol)

385. Lysophospholipase L2 (2-acylglycerophosphoethanolamine, n-C18:1) (rxn08844), EC 3.1.1.5
   H2O + 2-Acyl-sn-glycero-3-phosphoethanolamine octadec-11-enoyl → H+ + Glycerophosphoethanolamine + octadecenoate  (cytosol)

386. Lysophospholipase L2 (2-acylglycerophosphoglycerol, n-C12:0) (rxn08845), EC 3.1.1.5
   H2O + 2-Acyl-sn-glycero-3-phosphoglycerol dodecanoyl → H+ + ddca + Glycerophosphoglycerol  (cytosol)

387. Lysophospholipase L2 (2-acylglycerophosphoglycerol, n-C14:0) (rxn08846), EC 3.1.1.5
   H2O + 2-Acyl-sn-glycero-3-phosphoglycerol tetradecanoyl → H+ + Glycerophosphoglycerol + Myristic acid  (cytosol)

388. Lysophospholipase L2 (2-acylglycerophosphoglycerol, n-C14:1) (rxn08847), EC 3.1.1.5
   H2O + 2-Acyl-sn-glycero-3-phosphoglycerol tetradec-7-enoyl → H+ + Glycerophosphoglycerol + tetradecenoate  (cytosol)

389. Lysophospholipase L2 (2-acylglycerophosphoglycerol, n-C16:0) (rxn08848), EC 3.1.1.5
   H2O + 2-Acyl-sn-glycero-3-phosphoglycerol hexadecanoyl → H+ + Palmitate + Glycerophosphoglycerol  (cytosol)

390. Lysophospholipase L2 (2-acylglycerophosphoglycerol, n-C16:1) (rxn08849), EC 3.1.1.5
   H2O + 2-Acyl-sn-glycero-3-phosphoglycerol hexadec-9-enoyl → H+ + Glycerophosphoglycerol + hexadecenoate  (cytosol)

391. Lysophospholipase L2 (2-acylglycerophosphoglycerol, n-C18:0) (rxn08850), EC 3.1.1.5
   H2O + 2-Acyl-sn-glycero-3-phosphoglycerol octadecanoyl → H+ + ocdca + Glycerophosphoglycerol  (cytosol)

392. Lysophospholipase L2 (2-acylglycerophosphoglycerol, n-C18:1) (rxn08851), EC 3.1.1.5
   H2O + 2-Acyl-sn-glycero-3-phosphoglycerol octadec-11-enoyl → H+ + Glycerophosphoglycerol + octadecenoate  (cytosol)

393. Lysyl-tRNA synthetase (rxn08857), EC 6.1.1.6
   ATP + L-Lysine + H+ + tRNA(Lys) → PPi + AMP + L-Lysine-tRNA (Lys)  (cytosol)

394. murein L,D-carboxypeptidase (murein5px4p) (periplasm) (rxn08926), EC 3.4.17.13
   H2O + two disacharide linked murein units, pentapeptide crosslinked tetrapeptide (A2pm->D-ala) (middle of chain) ⇌ Ala-Ala + two disacharide linked murein units, tripeptide crosslinked tetrapeptide (A2pm->D-ala) (middle of chain)  (cytosol)

395. murein L,D-carboxypeptidase (murein5p5p) (periplasm) (rxn08928), EC 3.4.17.13
   H2O + two linked disacharide pentapeptide murein units (uncrosslinked, middle of chain) ⇌ Ala-Ala + two linked disacharide pentapeptide and tripeptide murein units (uncrosslinked, middle of chain)  (cytosol)

396. 5'-nucleotidase (dIMP) (rxn09010), EC 3.1.3.5
   H2O + dIMP → Phosphate + H+ + Deoxyinosine  (cytosol)

397. Nucleoside triphosphate tripolyhydrolase (rxn09016), EC 3.1.5.1
   H2O + GTP → H+ + Guanosine + Triphosphate  (cytosol)

398. phosphoadenylyl-sulfate reductase (glutaredoxin) (rxn09069), EC 1.8.4.8
   3-phosphoadenylylsulfate + glutaredoxin (reduced) → Adenosine 3-5-bisphosphate + Sulfite + glutaredoxin (oxidized)  (cytosol)

399. Adenosine 3',5'-bisphosphate 3'(2')-phosphohydrolase (rxn00137), EC 3.1.3.7
   H2O + Adenosine 3-5-bisphosphate → Phosphate + AMP + H+  (cytosol)

400. polyphosphate kinase (rxn09176), EC 2.7.4.1
   ATP + Phosphate + H+ ⇌ ADP + PPi  (cytosol)

401. UDP-N-acetyl-D-glucosamine pyrophosphohydrolase (periplasm) (rxn09341), EC 3.6.1.45
   H2O + UDP-N-acetylglucosamine → UMP + N-Acetyl-D-glucosamine1-phosphate  (cytosol)

402. N-acetyl-D-glucosamine 1-phosphatase (periplasm) (rxn08038), EC 3.1.3.10
   H2O + N-Acetyl-D-glucosamine1-phosphate → Phosphate + H+ + N-Acetyl-D-glucosamine  (cytosol)

403. UDPgalactose pyrophosphohydrolase (rxn09348), EC 3.6.1.45
   H2O + UDP-galactose → UMP + D-Galactose 1-phosphate  (cytosol)

404. D-galactose 1-phosphatase (rxn08571), EC 3.1.3.10
   H2O + D-Galactose 1-phosphate → Phosphate + H+ + Galactose  (cytosol)

405. UDP-D-glucuronate pyrophosphohydrolase (periplasm) (rxn09355), EC 3.6.1.45
   H2O + UDPglucuronate → UMP + D-Glucuronate 1-phosphate  (cytosol)

406. L-sorbitol dehydrogenase (L-sorbose-producing) (rxn09395), EC 1.1.1.14
   NADH + H+ + L-Sorbose → NAD + D-Gulitol  (cytosol)

407. 1,4-alpha-glucan branching enzyme (rxn09399), EC 2.4.1.18
   Amylose ⇌ Glycogen  (cytosol)

408. cpd00155 phosphorylase (rxn05740), EC 2.4.1.1
   Phosphate + H+ + Glycogen ⇌ Glucose-1-phosphate + glycogen(n-1)  (cytosol)

409. glycogen phosphorylase (rxn10363), EC 2.4.1.1
   Phosphate + H+ + branching glycogen ⇌ Glucose-1-phosphate + glycogen(n-1)branch  (cytosol)

410. glycogen synthase (ADPGlc) (rxn08615), EC 2.4.1.21
   ADPglucose + glycogen(n-1) ⇌ ADP + Glycogen  (cytosol)

411. 1,4-alpha-glucan branching enzyme (glycogen -> bglycogen) (rxn08605), EC 2.4.1.18
   Glycogen ⇌ branching glycogen  (cytosol)

412. glycogen synthase (UDPGlc) (rxn09398), EC 2.4.1.11
   UDP-glucose + glycogen(n-1) ⇌ UDP + Glycogen  (cytosol)

413. glutamate-5-semialdehyde dehydrogenase (rxn09412), EC 1.2.1.41
   NADH + L-Glutamyl 5-phosphate ⇌ NAD + Phosphate + L-Glutamate5-semialdehyde  (cytosol)

414. fatty-acid--CoA ligase (n-C26:0), peroxisomal (rxn09445), EC 6.2.1.3
   ATP + CoA + H+ + hexacosanoate → PPi + AMP + Hexacosanoyl-CoA  (cytosol)

415. fatty-acid--CoA ligase (n-C24:0), peroxisomal (rxn09446), EC 6.2.1.3
   ATP + CoA + H+ + tetracosanoate → PPi + AMP + Lignoceroyl-CoA  (cytosol)

416. fatty-acid--CoA ligase (octadecynoate) (rxn09447), EC 6.2.1.3
   ATP + CoA + H+ + octadecynoate → PPi + AMP + Octadecynoyl-CoA  (cytosol)

417. 3-hydroxyacyl-CoA dehydratase (3-hydroxyhexacosyl-CoA), peroxisomal (rxn09473), EC 4.2.1.17
   H2O + trans-Hexacos-2-enoyl-CoA ⇌ (S)-3-Hydroxyhexacosyl-CoA  (cytosol)

418. mevalonate kinase (gtp) (rxn09615), EC 2.7.1.36
   GTP + Mevalonic acid → GDP + 5-phosphomevalonate  (cytosol)

419. thiamin diphosphatase, extracellular (rxn09632), EC 3.1.3.2
   2 H2O + TPP → 2 Phosphate + 2 H+ + Thiamin  (cytosol)

420. 4-amino-5-hydroxymethyl-2-methylpyrimidine synthetase (rxn09633)
   AIR → Phosphate + Glycolaldehyde + Toxopyrimidine  (cytosol)

421. cytosine 5-methyltransferase (rxn09888), EC 2.1.1.37
   S-Adenosyl-L-methionine + Cytosine → S-Adenosyl-homocysteine + H+ + 5-Methylcytosine  (cytosol)

422. dihydroxy-acid dehydratase (2,3-dihydroxy-3-methylpentanoate) (rxn09889), EC 4.2.1.9
   2,3-Dihydroxy-3-methylvalerate → H2O + (R)-2-Oxo-3-methylpentanoate  (cytosol)

423. alpha-amylase (rxn09952), EC 3.2.1.1
   Starch ⇌ Dextrin  (cytosol)

424. alpha-N-arabinofuranosidase (rxn09988), EC 3.2.1.55
   2 H2O + Arabinan ⇌ 3 L-Arabinose  (cytosol)

425. D-threo-Aldose:NAD+ 1-oxidoreductase (rxn01288), EC 1.1.1.122
   NAD + L-Arabinose ⇌ NADH + H+ + L-Arabinono-1,5-lactone  (cytosol)

426. Salicin 6-phosphate glucohydrolase (rxn09992), EC 3.2.1.86
   H2O + Salicin-6P → D-glucose-6-phosphate + Saligenin  (cytosol)

427. xylan 1,4-beta-xylosidase (rxn09995), EC 3.2.1.37
   H2O + 1,4-beta-D-Xylan ⇌ Xylose  (cytosol)

428. fatty-acid--CoA ligase (Iso-C16:1) (rxn10019), EC 6.2.1.3
   ATP + CoA + Fatty acid (Iso-C16:1) → PPi + AMP + Iso-C16:1 CoA  (cytosol)

429. fatty-acid--CoA ligase (anteiso-C17:1) (rxn10020), EC 6.2.1.3
   ATP + CoA + Fatty acid (Anteiso-C17:1) → PPi + AMP + Anteiso-C17:1 CoA  (cytosol)

430. fatty-acid--CoA ligase (Iso-C17:1) (rxn10021), EC 6.2.1.3
   ATP + CoA + Fatty acid (Iso-C17:1) → PPi + AMP + Iso-C17:1 CoA  (cytosol)

431. dCMP deaminase (CMP) (rxn10054), EC 3.5.4.12
   H2O + CMP + H+ → NH3 + UMP  (cytosol)

432. NAD kinase (GTP) (rxn10056), EC 2.7.1.23
   NAD + GTP → NADP + GDP  (cytosol)

433. NAD kinase (dGTP) (rxn10058), EC 2.7.1.23
   NAD + dGTP → NADP + dGDP  (cytosol)

434. rxn90002, EC 2.7.2.3
   H+ + 3-Phosphoglycerate + dGTP ⇌ 1,3-Bisphospho-D-glycerate + dGDP  (cytosol)

435. rxn90003, EC 2.7.2.3
   H+ + dATP + 3-Phosphoglycerate ⇌ dADP + 1,3-Bisphospho-D-glycerate  (cytosol)

436. NAD kinase (dTTP) (rxn10060), EC 2.7.1.23
   NAD + TTP → NADP + dTDP  (cytosol)

437. cob(I)alamin adenosyltransferase (rxn10091), EC 2.5.1.17
   H2O + ATP + Cbl ⇌ Phosphate + PPi + Calomide  (cytosol)

438. Phosphatidylglycerol phosphate phosphatase (Ecoli) (rxn10107), EC 3.1.3.27
   H2O + Phosphatidylglycerophosphate → Phosphate + H+ + Phospatidylglycerol (Ecoli)  (cytosol)

439. CDP-glycerol:poly(glycerophosphate) glycerophosphotransferase (rxn10192), EC 2.7.8.12
   45 CDPglycerol + N-Acetyl-beta-D-mannosaminyl-1,4-N-acetyl-D- glucosaminyldiphosphoundecaprenol → 45 CMP + Prenol-45n teichoic acid  (cytosol)

440. isoheptadecanoyl-phosphatidylserine decarboxylase (rxn10232), EC 4.1.1.65
   CO2 + Diisoheptadecanoylphosphatidylethanolamine → 2 H+ + Diisoheptadecanoylphosphatidylserine  (cytosol)

441. anteisoheptadecanoyl-phosphatidylserine decarboxylase (rxn10233), EC 4.1.1.65
   CO2 + Dianteisoheptadecanoylphosphatidylethanolamine → 2 H+ + Dianteisoheptadecanoylphosphatidylserine  (cytosol)

442. isotetradecanoyl-phosphatidylserine decarboxylase (rxn10234), EC 4.1.1.65
   CO2 + Diisotetradecanoylphosphatidylethanolamine → 2 H+ + Diisotetradecanoylphosphatidylserine  (cytosol)

443. isopentadecanoyl-phosphatidylserine decarboxylase (rxn10235), EC 4.1.1.65
   CO2 + Diisopentadecanoylphosphatidylethanolamine → 2 H+ + Diisopentadecanoylphosphatidylserine  (cytosol)

444. anteisopentadecanoyl-phosphatidylserine decarboxylase (rxn10236), EC 4.1.1.65
   CO2 + Dianteisopentadecanoylphosphatidylethanolamine → 2 H+ + Dianteisopentadecanoylphosphatidylserine  (cytosol)

445. isohexadecanoyl-phosphatidylserine decarboxylase (rxn10237), EC 4.1.1.65
   CO2 + Diisohexadecanoylphosphatidylethanolamine → 2 H+ + Diisohexadecanoylphosphatidylserine  (cytosol)

446. palmitoyl-lipoteichoic acid synthesis (n=24), linked, unsubstituted (rxn10289), EC 2.7.8.12
   24 CDPglycerol + Diglucosyl-1,2 dipalmitoylglycerol → 24 CMP + Palmitoyllipoteichoic acid (n=24), linked, unsubstituted  (cytosol)

447. myristoyl-lipoteichoic acid synthesis (n=24), linked, unsubstituted (rxn10290), EC 2.7.8.12
   24 CDPglycerol + Diglucosyl-1,2 dimyristoylglycerol → 24 CMP + Myristoyllipoteichoic acid (n=24), linked, unsubstituted  (cytosol)

448. stearoyl-lipoteichoic acid synthesis (n=24), linked, unsubstituted (rxn10291), EC 2.7.8.12
   24 CDPglycerol + Diglucosyl-1,2 distearoylglycerol → 24 CMP + Stearoyllipoteichoic acid (n=24), linked, unsubstituted  (cytosol)

449. isoheptadecanoyl-lipoteichoic acid synthesis (n=24), linked, unsubstituted (rxn10292), EC 2.7.8.12
   24 CDPglycerol + Diglucosyl-1,2 diisoheptadecanoylglycerol → 24 CMP + Isoheptadecanoyllipoteichoic acid (n=24), linked, unsubstituted  (cytosol)

450. anteisoheptadecanoyl-lipoteichoic acid synthesis (n=24), linked, unsubstituted (rxn10293), EC 2.7.8.12
   24 CDPglycerol + Diglucosyl-1,2 dianteisoheptadecanoylglycerol → 24 CMP + Anteisoheptadecanoyllipoteichoic acid (n=24), linked, unsubstituted  (cytosol)

451. isotetradecanoyl-lipoteichoic acid synthesis (n=24), linked, unsubstituted (rxn10294), EC 2.7.8.12
   24 CDPglycerol + Diglucosyl-1,2 diisotetradecanoylglycerol → 24 CMP + Isotetradecanoyllipoteichoic acid (n=24), linked, unsubstituted  (cytosol)

452. isopentadecanoyl-lipoteichoic acid synthesis (n=24), linked, unsubstituted (rxn10295), EC 2.7.8.12
   24 CDPglycerol + Diglucosyl-1,2 diisopentadecanoylglycerol → 24 CMP + Isopentadecanoyllipoteichoic acid (n=24), linked, unsubstituted  (cytosol)

453. anteisopentadecanoyl-lipoteichoic acid synthesis (n=24), linked, unsubstituted (rxn10296), EC 2.7.8.12
   24 CDPglycerol + Diglucosyl-1,2 dianteisopentadecanoylglycerol → 24 CMP + Anteisopentadecanoyllipoteichoic acid (n=24), linked, unsubstituted  (cytosol)

454. isohexadecanoyl-lipoteichoic acid synthesis (n=24), linked, unsubstituted (rxn10297), EC 2.7.8.12
   24 CDPglycerol + Diglucosyl-1,2 diisohexadecanoylglycerol → 24 CMP + Isohexadecanoyllipoteichoic acid (n=24), linked, unsubstituted  (cytosol)

455. fatty-acid--CoA ligase (Iso-C14:0) (rxn10404), EC 6.2.1.3
   ATP + CoA + H+ + fa1 → PPi + AMP + Iso-C14:0 CoA  (cytosol)

456. fatty-acid--CoA ligase (anteiso-C15:0) (rxn10405), EC 6.2.1.3
   ATP + CoA + H+ + fa4 → PPi + AMP + Anteiso-C15:0 CoA  (cytosol)

457. fatty-acid--CoA ligase (Iso-C15:0) (rxn10406), EC 6.2.1.3
   ATP + CoA + H+ + fa3 → PPi + AMP + Iso-C15:0 CoA  (cytosol)

458. fatty-acid--CoA ligase (Iso-C16:0) (rxn10407), EC 6.2.1.3
   ATP + CoA + H+ + fa6 → PPi + AMP + Iso-C16:0 CoA  (cytosol)

459. fatty-acid--CoA ligase (anteiso-C17:0) (rxn10408), EC 6.2.1.3
   ATP + CoA + H+ + fa12 → PPi + AMP + Anteiso-C17:0 CoA  (cytosol)

460. fatty-acid--CoA ligase (Iso-C17:0) (rxn10409), EC 6.2.1.3
   ATP + CoA + H+ + fa11 → PPi + AMP + Iso-C17:0 CoA  (cytosol)

461. S-Adenosyl-L-methionine:tRNA (guanine-N1-)-methyltransferase (rxn11548), EC 2.1.1.31
   S-Adenosyl-L-methionine + tRNA guanine → S-Adenosyl-homocysteine + H+ + tRNA containing N1-methylguanine  (cytosol)

462. S-Adenosyl-L-methionine:tRNA (guanine-N7-)-methyltransferase (rxn11550), EC 2.1.1.33
   S-Adenosyl-L-methionine + tRNA guanine → S-Adenosyl-homocysteine + tRNA containing N7-methylguanine  (cytosol)

463. GDPmannose:glucomannan 1,4-beta-D-mannosyltransferase (rxn11575), EC 2.4.1.32
   GDP-mannose + Glucomannan ⇌ GDP + Glucomannan longer by one mannose unit  (cytosol)

464. rxn11599, EC 3.5.2.6
   H2O + Penicillin G → H+ + Benzylpenicilloic acid  (cytosol)

465. 4-(phosphonooxy)threonine:NAD oxidoreductase (rxn11663), EC 1.1.1.262
   NAD + 4-(Phosphonooxy)-threonine ⇌ NADH + CO2 + 3-Amino-2-oxopropyl phosphate  (cytosol)

466. ferrochelatase (rxn12218)
   Fe2+ + Protoporphyrin ⇌ Heme + 2 H+  (cytosol)

467. adenine phosphoribosyltransferase (rxn12778), EC 2.4.2.7
   PPi + AICAR ⇌ PRPP + C04051  (cytosol)

468. 3-Hydroxybutyryl-CoA-hydratase (rxn13420)
   H2O + Crotonyl-CoA ⇌ 3-Hydroxybutyryl-CoA  (cytosol)

469. 3-Hydroxybutyryl-CoA-reductase (rxn13421)
   NAD + 3-Hydroxybutyryl-CoA ⇌ NADH + H+ + Acetoacetyl-CoA  (cytosol)

470. ferredoxin-NADP reductase (rxn13705), EC 1.18.1.2
   NADP + H+ + ferrodoxin (reduced form 4:2) ⇌ NADPH + ferrodoxin (oxidized form 4:2)  (cytosol)

471. proline oxidase (rxn13741), EC 1.5.1.2
   L-Proline + Ubiquinone-8 → H+ + 1-Pyrroline-5-carboxylate + Ubiquinol-8  (cytosol)

472. Spermidine dehydrogenase (rxn13906)
   4-Aminobutanal + 1,3-Propanediamine + FADH2 → H2O + FAD + Spermidine  (cytosol)

473. Peptidoglycan subunit synthesis (rxn13936)
   2 Undecaprenyl-diphospho-N-acetylmuramoyl--N-acetylglucosamine-L-ala-D-glu-meso-2-6-diaminopimeloyl-D-ala-D-ala → 2 H+ + 2 Bactoprenyl diphosphate + two linked disacharide pentapeptide murein units (uncrosslinked, middle of chain)  (cytosol)

474. ATP:N-acetyl-D-hexosamine 1-phosphotransferase (rxn14093), EC 2.7.1.162
   ATP + N-Acetyl-D-hexosamine ⇌ ADP + N-Acetyl-alpha-D-hexosamine 1-phosphate  (cytosol)

475. [enzyme]-S-sulfanylcysteine:tRNA-uridine sulfurtransferase(ATP-hydrolysing) (rxn14132), EC 2.8.1.4
   ATP + tRNA uridine + C15812 ⇌ PPi + AMP + C15811 + tRNA containing s2U  (cytosol)

476. ATP:[protein]-L-tyrosine O-phosphotransferase (receptor-type) (rxn06181), EC 2.7.10.1, 2.7.10.2, 2.7.12.1, 2.7.12.2
   ATP + Protein tyrosine → ADP + Protein tyrosine phosphate  (cytosol)

477. Protein-tyrosine-phosphate phosphohydrolase (rxn06182), EC 3.1.3.48
   H2O + Protein tyrosine phosphate → Phosphate + H+ + Protein tyrosine  (cytosol)

478. Alditol:NAD+ 1-oxidoreductase (rxn06252), EC 1.1.1.21
   NADH + H+ + Aldose → NAD + Alditol  (cytosol)

479. Alditol:NADP+ 1-oxidoreductase (rxn06253), EC 1.1.1.21
   NADP + Alditol ⇌ NADPH + H+ + Aldose  (cytosol)

480. Dolichyl-phosphate-D-mannose:protein O-D-mannosyltransferase (rxn06575), EC 2.4.1.109
   Dolichyl phosphate + O-D-Mannosylprotein → H+ + Protein + Dolichyl phosphate D-mannose  (cytosol)

481. Dolichyl-phosphate-D-mannose:protein O-D-mannosyltransferase (rxn11590), EC 2.4.1.109
   Protein serine + Dolichyl phosphate D-mannose ⇌ Dolichyl phosphate + O-D-Mannosylprotein  (cytosol)

482. flavodoxin reductase (NADPH) (rxn08519), EC 1.18.1.2
   NADPH + H+ + flavodoxin (oxidized) ⇌ NADP + flavodoxin (reduced)  (cytosol)

483. ribonucleoside-triphosphate reductase (ATP) (flavodoxin) (rxn09235)
   ATP + flavodoxin (reduced) ⇌ H2O + dATP + flavodoxin (oxidized)  (cytosol)

484. ribonucleoside-triphosphate reductase (CTP) (flavodoxin) (rxn09237)
   CTP + flavodoxin (reduced) ⇌ H2O + dCTP + flavodoxin (oxidized)  (cytosol)